RNA processing > pre-RNA splicing > U2-type-intron-specific major spliceosome > U1/U2/U4/U5-associated Sm accessory ribonucleoprotein complex > component Sm-G
Spirodela polyrhiza, MapMan bin assignment (MapMan store resource 545)

Identifier: 16.1.1.6.7
Parent bin: RNA processing > pre-RNA splicing > U2-type-intron-specific major spliceosome > U1/U2/U4/U5-associated Sm accessory ribonucleoprotein complex

Genes assigned to this bin (2):
- spipo14g0040800
- spipo25g0018700
